L-phenylalanine degradation in Spirosoma fluviale

Class: Amino-acid degradation. Proteins placed by automatic annotation (unreviewed entries).

Other members. Genes: SAMN06269250_3578 (A0A286G9J8)
